# RNA processing > RNA modification > mRNA polyadenylation > Cleavage and Polyadenylation Specificity Factor (CPSF) complex > ubiquitin ligase component PQT3/MPE1

Organism: Beta vulgaris subsp. vulgaris
Source: MapMan bin assignment (MapMan store resource 534)

Genes assigned to this bin (2):
- bv3_064150_stir
- bv_006290_kpfu

Identifier: 16.2.2.2.8
Parent bin: RNA processing > RNA modification > mRNA polyadenylation > Cleavage and Polyadenylation Specificity Factor (CPSF) complex
